Cellular respiration > tricarboxylic acid cycle > 2-oxoglutarate dehydrogenase complex > dihydrolipoamide dehydrogenase component E3
Capsicum annuum, MapMan bin assignment (PLAZA 5.0)

Identifier: 2.3.4.3
Parent bin: Cellular respiration > tricarboxylic acid cycle > 2-oxoglutarate dehydrogenase complex

Genes assigned to this bin (2):
- CAN.G305.51
- CAN.G484.79
